Carbohydrate-active enzymes of one genome, by CAZy family (locus or protein name [GenBank protein]).
Glycoside Hydrolases (GH) in 50 proteins; GlycosylTransferases (GT) in 44 proteins; Carbohydrate Esterases (CE) in 3 proteins; Carbohydrate-Binding Modules (CBM) in 12 proteins

GH1
  AC092_18600 [ALV19695.1]
  AC092_14975 [ALV19012.1]
GH3
  AC092_10940 [ALV18256.1]
  AC092_09530 [ALV17989.1]
GH4
  α-galactosidase, partial (MelA) (fragment) [AFD54267.1]
  AC092_21095 [ALV20141.1]
  AC092_08925 [ALV17878.1]
GH8
  AC092_17795 [ALV19539.1]
GH13
  AC092_21775 [ALV20269.1]
  AC092_18055 (MalS) [ALV19589.1]
  AC092_07725 [ALV17655.1]
  AC092_05395 [ALV17227.1]
GH18+CBM5
  AC092_00090 [ALV16234.1]
GH19
  AC092_05990 (fragment) [ALV17332.1]
GH19+CBM73
  AC092_01205 [ALV16450.1]
GH23
  AC092_14070 [ALV18839.1]
  AC092_15280 (MltC) [ALV19071.1]
  AC092_22475 [ALV20394.1]
  AC092_06385 (EmtA) [ALV17403.1]
GH23+CBM50+CBM50
  AC092_01340 (MltD) [ALV16471.1]
GH24
  AC092_17735 (fragment) [ALV19528.1]
  AC092_05915 [ALV17322.1]
  AC092_22580 (fragment) [ALV20581.1]
  AC092_13375 [ALV18714.1]
GH31
  AC092_18475 [ALV19673.1]
  AC092_19740 [ALV19890.1]
  AC092_00210 [ALV16257.1]
GH33
  AC092_09285 [ALV17946.1]
GH37
  AC092_17725 (TreF) [ALV19526.1]
  AC092_06400 (TreA) [ALV17406.1]
GH43
  AC092_00770 [ALV16365.1]
GH73
  AC092_18045 [ALV19588.1]
  AC092_09670 (FlgJ) [ALV18016.1]
GH77
  AC092_17285 (MalQ) [ALV19443.1]
GH102
  AC092_14645 (MltA) [ALV18952.1]
GH103
  AC092_13835 [ALV18795.1]
GH105
  AC092_05655 [ALV17274.1]
GH108
  AC092_00080 [ALV16232.1]
  AC092_07210 [ALV17559.1]
GH127
  AC092_18130 [ALV19604.1]
GH186
  AC092_09830 (MdoG) [ALV18047.1]
  AC092_07385 (MdoD) [ALV17591.1]
GHnc
  AC092_18695 [ALV19714.1]
  AC092_22845 [ALV20646.1]
  AC092_09580 [ALV17998.1]
GT1
  AC092_13530 [ALV18742.1]
GT2
  AC092_17805 (BcsA) [ALV19541.1]
  AC092_18270 [ALV19632.1]
  AC092_10665 [ALV18202.1]
  AC092_10530 [ALV18176.1]
  AC092_10685 [ALV18206.1]
  AC092_11545 [ALV18369.1]
  AC092_12045 (fragment) [ALV18467.1]
  AC092_09825 [ALV18046.1]
  AC092_02715 [ALV16733.1]
  AC092_10540 [ALV18178.1]
GT4
  AC092_18305 [ALV19639.1]
  AC092_18345 [ALV19647.1]
  AC092_18330 [ALV19644.1]
  AC092_10610 [ALV18191.1]
  AC092_10535 [ALV18177.1]
  AC092_10640 [ALV18197.1]
GT5
  AC092_17390 (GlgA) [ALV19463.1]
GT8
  AC092_18325 [ALV19643.1]
  AC092_18320 [ALV19642.1]
GT9
  AC092_18350 [ALV19648.1]
  AC092_18290 [ALV19636.1]
  AC092_18295 [ALV19637.1]
GT19
  AC092_01185 (LpxB) [ALV16446.1]
GT20
  AC092_05570 [ALV17257.1]
GT26
  AC092_19315 [ALV19819.1]
GT28
  AC092_00660 (MurG) [ALV16343.1]
GT30
  AC092_18355 [ALV19649.1]
GT35
  AC092_17290 [ALV19444.1]
  AC092_17385 [ALV19462.1]
GT51
  AC092_16340 (MtgA) [ALV19266.1]
  AC092_17185 (MrcA) [ALV19424.1]
  AC092_12745 [ALV18601.1]
  AC092_00985 (MrcB) [ALV16406.1]
GT56
  AC092_19305 [ALV19817.1]
GT73
  AC092_18310 [ALV19640.1]
GT83
  AC092_11560 (ArnT) [ALV18372.1]
GT119
  AC092_00655 [ALV16342.1]
  AC092_03085 [ALV16806.1]
  cell division protein FtsW, partial [AFD54254.1]
GT120
  AC092_19310 [ALV19818.1]
GT121
  AC092_18300 [ALV19638.1]
GTnc
  AC092_10675 [ALV18204.1]
  AC092_20460 [ALV20023.1]
CE8
  AC092_03780 [ALV16921.1]
CE9
  AC092_03310 (NagA) [ALV16840.1]
CE11
  AC092_00690 (LpxC) [ALV16349.1]
CBM34+GH13
  AC092_01950 [ALV16585.1]
CBM48+GH13
  AC092_17405 [ALV19466.1]
  AC092_17400 [ALV19465.1]
  AC092_07720 [ALV17654.1]
  AC092_07730 [ALV17656.1]
CBM50
  AC092_14905 [ALV20522.1]
  AC092_14305 (NlpD) [ALV18885.1]
  AC092_05760 [ALV17294.1]
  AC092_13645 [ALV18763.1]

This is Salmonella enterica subsp. enterica serovar Enteritidis CMCC50041.